EMBL GEMs Aminobacterium colombiense DSM 12261: Anaplerotic Reactions
Organism: Aminobacterium colombiense DSM 12261
4 reactions and 6 genes.
The model file names no subsystems; reactions are grouped by the subsystem or pathway that their identifiers have in BiGG, VMH, KEGG or MetaCyc, so a group may be only a fragment of its pathway.

- L-Malate + NAD+ => CO2 + NADH + Pyruvate in the cytosol. Malic enzyme (NAD) (EC 1.1.1.39), encoded by AMICO_RS00655 or AMICO_RS09110.
- L-Malate + NADP+ => CO2 + NADPH + Pyruvate in the cytosol. Malic enzyme (NADP) (EC 1.1.1.40), encoded by AMICO_RS09110.
- H2O + Diphosphate => H+ + 2 Phosphate in the cytosol. Inorganic diphosphatase (EC 3.6.1.1), encoded by AMICO_RS01365 or mazG or surE or AMICO_RS06425.
- H2O + Inorganic triphosphate => H+ + Phosphate + Diphosphate in the cytosol. Inorganic triphosphatase (EC 3.6.1.25), encoded by AMICO_RS01365 or surE.

Genes: AMICO_RS00655, AMICO_RS09110, AMICO_RS01365, mazG, surE, AMICO_RS06425